UMP biosynthesis via de novo pathway in Ectopseudomonas guguanensis

Class: Pyrimidine metabolism. Proteins placed by automatic annotation (unreviewed entries).

Sub-pathway: (S)-dihydroorotate from bicarbonate
Step 1 of 3: carbamoyl-phosphate synthase (glutamine-hydrolyzing) (EC 6.3.5.5); glutaminase (EC 3.5.1.2). Genes: carA (SAMN05216213_11427, A0A1H0XFW4)
  hydrogencarbonate + L-glutamine + 2 ATP + H2O = carbamoyl phosphate + L-glutamate + 2 ADP + phosphate + 2 H(+) [RHEA:18633]
  L-glutamine + H2O = L-glutamate + NH4(+) [RHEA:15889]
Step 1 of 3: carbamoyl-phosphate synthase (glutamine-hydrolyzing) (EC 6.3.5.5); carbamoyl-phosphate synthase (ammonia) (EC 6.3.4.16). Genes: carB (SAMN05216213_11426, A0A1H0XET8)
  hydrogencarbonate + L-glutamine + 2 ATP + H2O = carbamoyl phosphate + L-glutamate + 2 ADP + phosphate + 2 H(+) [RHEA:18633]
  hydrogencarbonate + NH4(+) + 2 ATP = carbamoyl phosphate + 2 ADP + phosphate + 2 H(+) [RHEA:18029]
Step 2 of 3: aspartate carbamoyltransferase (EC 2.1.3.2). Genes: pyrB (SAMN05216213_10588, A0A1H0UW27)
  carbamoyl phosphate + L-aspartate = N-carbamoyl-L-aspartate + phosphate + H(+) [RHEA:20013]
Step 3 of 3: dihydroorotase (EC 3.5.2.3). Genes: pyrC (SAMN05216213_101441, A0A1H0L0J7)
  (S)-dihydroorotate + H2O = N-carbamoyl-L-aspartate + H(+) [RHEA:24296]

Sub-pathway: orotate from (S)-dihydroorotate (quinone route)
Step 1 of 1: dihydroorotate dehydrogenase (quinone) (EC 1.3.5.2). Genes: pyrD (SAMN05216213_107225, A0A1H0WQD7)
  (S)-dihydroorotate + a quinone = orotate + a quinol [RHEA:30187]

Sub-pathway: UMP from orotate
Step 1 of 2: orotate phosphoribosyltransferase (EC 2.4.2.10). Genes: pyrE (SAMN05216213_104330, A0A1H0U0F7)
  orotidine 5'-phosphate + diphosphate = orotate + 5-phospho-alpha-D-ribose 1-diphosphate [RHEA:10380]
Step 2 of 2: orotidine-5'-phosphate decarboxylase (EC 4.1.1.23). Genes: pyrF (SAMN05216213_10389, A0A1H0QTU5)
  orotidine 5'-phosphate + H(+) = UMP + CO2 [RHEA:11596]
